293424.4 (emmamglass/bacterialvaginosis_interactions): Vitamin B6 metabolism
Organism: uncultured Gardnerella sp.
4 reactions and 2 genes.
The model file names no subsystems; reactions are grouped by the subsystem or pathway that their identifiers have in BiGG, VMH, KEGG or MetaCyc, so a group may be only a fragment of its pathway.
Identifiers like gva:HMPREF0424_1019 are KEGG genes, often of other species, which seem to stand in for this genome's matching genes.

1. O-Phospho-4-hydroxy-L-threonine phospho-lyase (adding water) (rxn03446_c), EC 4.2.3.1
   4-(Phosphonooxy)-threonine + H2O -> 4-Hydroxy-L-threonine + Phosphate  (cytosol)
   Genes: gva:HMPREF0424_1019

2. PYRIDOXINE-4-DEHYDROGENASE-RXN (rxn38275_c), EC 1.1.1.65
   Pyridoxol + NADP <-> Pyridoxal + NADPH + H+  (cytosol)
   Genes: gva:HMPREF0424_0214

3. Pyridoxal 5-Phosphate Synthase (rxn05144_c)
   L-Glutamine + Glyceraldehyde3-phosphate + D-Ribulose5-phosphate -> 3 H2O + Phosphate + Pyridoxal phosphate + L-Glutamate + H+  (cytosol)

4. pyridoxal-5'-phosphate phosphohydrolase (rxn00123_c), EC 3.1.3.74
   Pyridoxal phosphate + H2O -> Pyridoxal + Phosphate  (cytosol)